EMBL GEMs Pseudonocardia thermophila DSM 43832: Fatty Acid Metabolism
Organism: Pseudonocardia thermophila DSM 43832
11 reactions and 6 genes.
The model file names no subsystems; reactions are grouped by the subsystem or pathway that their identifiers have in BiGG, VMH, KEGG or MetaCyc, so a group may be only a fragment of its pathway.

- H+ + Nicotinamide adenine dinucleotide phosphate - reduced + O2 + Palmitoyl-CoA (n-C16:0CoA) => 2 H2O + Hexadecenoyl-CoA (n-C16:1CoA) + Nicotinamide adenine dinucleotide phosphate in the cytosol. Palmitoyl CoA desaturase  n C160CoA   n C161CoA (EC 1.14.19.1), encoded by WP_084754486.1.
- ATP + 9 Coenzyme A + 7 Flavin adenine dinucleotide oxidized + 8 H2O + 8 Nicotinamide adenine dinucleotide + Octadecenoate (n-C18:1) => 9 Acetyl-CoA + AMP + 7 Flavin adenine dinucleotide reduced + 8 H+ + 8 Nicotinamide adenine dinucleotide - reduced + Diphosphate in the cytosol. FAO10, encoded by WP_073455797.1 and WP_073455801.1 and WP_073459426.1 and WP_073459427.1.
- ATP + 8 Coenzyme A + 6 Flavin adenine dinucleotide oxidized + 7 H2O + Hexadecenoate (n-C16:1) + 7 Nicotinamide adenine dinucleotide => 8 Acetyl-CoA + AMP + 6 Flavin adenine dinucleotide reduced + 7 H+ + 7 Nicotinamide adenine dinucleotide - reduced + Diphosphate in the cytosol. FAO11, encoded by WP_073455797.1 and WP_073455801.1 and WP_073459426.1 and WP_073459427.1.
- Dodecanoate (n-C12:0) + 3 H+ + Malonyl-CoA + 2 Nicotinamide adenine dinucleotide phosphate - reduced => CO2 + Coenzyme A + H2O + 2 Nicotinamide adenine dinucleotide phosphate + Tetradecanoate (n-C14:0) in the cytosol. Fatty acid synthase  n C140 (EC 2.3.1.85), encoded by WP_073455974.1.
- ATP + 7 Coenzyme A + 6 Flavin adenine dinucleotide oxidized + 6 H2O + 6 Nicotinamide adenine dinucleotide + Tetradecanoate (n-C14:0) => 7 Acetyl-CoA + AMP + 6 Flavin adenine dinucleotide reduced + 6 H+ + 6 Nicotinamide adenine dinucleotide - reduced + Diphosphate in the cytosol. Fatty acid oxidation (tetradecanoate), encoded by WP_073455797.1 and WP_073455801.1 and WP_073459426.1 and WP_073459427.1.
- H2O + Phosphatidyl 1D myo inositol => 1,2-Diacyl-sn-glycerol (dihexadecanoyl, n-C16:0) + H+ + 1D-myo-Inositol 1-phosphate in the cytosol. PLCD, no gene assigned.
- H2O + Phosphatidylethanolamine (dihexadecanoyl, n-C16:0) => 2-Acyl-sn-glycero-3-phosphoethanolamine (n-C16:0) + H+ + Hexadecanoate (n-C16:0) in the cytosol. PLIPA1E160 (EC 3.1.1.32), no gene assigned.
- ATP + 8 Coenzyme A + 7 Flavin adenine dinucleotide oxidized + 7 H2O + Hexadecanoate (n-C16:0) + 7 Nicotinamide adenine dinucleotide => 8 Acetyl-CoA + AMP + 7 Flavin adenine dinucleotide reduced + 7 H+ + 7 Nicotinamide adenine dinucleotide - reduced + Diphosphate in the cytosol. Fatty acid oxidation (n-C16:0), encoded by WP_073455797.1 and WP_073455801.1 and WP_073459426.1 and WP_073459427.1.
- H2O + Phosphatidylethanolamine (dioctadecanoyl, n-C18:0) => 2-Acyl-sn-glycero-3-phosphoethanolamine (n-C18:0) + H+ + Octadecanoate (n-C18:0) in the cytosol. PLIPA1E180 (EC 3.1.1.32), no gene assigned.
- ATP + 9 Coenzyme A + 8 Flavin adenine dinucleotide oxidized + 8 H2O + 8 Nicotinamide adenine dinucleotide + Octadecanoate (n-C18:0) => 9 Acetyl-CoA + AMP + 8 Flavin adenine dinucleotide reduced + 8 H+ + 8 Nicotinamide adenine dinucleotide - reduced + Diphosphate in the cytosol. Fatty acid oxidation (octadecanoate), encoded by WP_073455797.1 and WP_073455801.1 and WP_073459426.1 and WP_073459427.1.
- 3 H+ + Malonyl-CoA + 2 Nicotinamide adenine dinucleotide phosphate - reduced + Octadecanoate (n-C18:0) => CO2 + Coenzyme A + H2O + 2 Nicotinamide adenine dinucleotide phosphate + Arachidic acid in the cytosol. FAS200, no gene assigned.